Organism: Tengunoibacter tsumagoiensis. Proteins placed by automatic annotation (unreviewed entries).

Sub-pathway: 1,4-dihydroxy-2-naphthoate from chorismate
Step 2 of 7: 2-succinyl-5-enolpyruvyl-6-hydroxy-3-cyclohexene-1-carboxylic-acid synthase (EC 2.2.1.9). Genes: menD_1 (KTT_13660, A0A401ZXE3), menD_2 (KTT_47180, A0A402A6Z0)
  isochorismate + 2-oxoglutarate + H(+) = 5-enolpyruvoyl-6-hydroxy-2-succinyl-cyclohex-3-ene-1-carboxylate + CO2 [RHEA:25593]
Step 3 of 7: 2-succinyl-6-hydroxy-2,4-cyclohexadiene-1-carboxylate synthase (EC 4.2.99.20). Genes: menH (KTT_13670, A0A401ZXC6)
  5-enolpyruvoyl-6-hydroxy-2-succinyl-cyclohex-3-ene-1-carboxylate = (1R,6R)-6-hydroxy-2-succinyl-cyclohexa-2,4-diene-1-carboxylate + pyruvate [RHEA:25597]
Step 4 of 7: o-succinylbenzoate synthase (EC 4.2.1.113). Genes: menC (KTT_13690, A0A401ZXD1)
  (1R,6R)-6-hydroxy-2-succinyl-cyclohexa-2,4-diene-1-carboxylate = 2-succinylbenzoate + H2O [RHEA:10196]
Step 5 of 7: o-succinylbenzoate--CoA ligase (EC 6.2.1.26). Genes: menE (KTT_13700, A0A401ZXE0)
  2-succinylbenzoate + ATP + CoA = 2-succinylbenzoyl-CoA + AMP + diphosphate [RHEA:17009]
Step 6 of 7: 1,4-dihydroxy-2-naphthoyl-CoA synthase (EC 4.1.3.36). Genes: menB_1 (KTT_13680, A0A401ZXD6), menB_2 (KTT_47170, A0A402A6W6)
  2-succinylbenzoyl-CoA + H(+) = 1,4-dihydroxy-2-naphthoyl-CoA + H2O [RHEA:26562]

Pathway: 1,4-dihydroxy-2-naphthoate biosynthesis (quinol/quinone metabolism) in Tengunoibacter tsumagoiensis.
